Organism: Actinomyces weissii. Proteins placed by automatic annotation (unreviewed entries).

Sub-pathway: carbamoyl phosphate from L-arginine
Step 1 of 2: arginine deiminase (EC 3.5.3.6). Genes: arcA (JG540_09255, A0A7T7S1R2)
  L-arginine + H2O = L-citrulline + NH4(+) [RHEA:19597]

Pathway: L-arginine degradation via ADI pathway (amino-acid degradation) in Actinomyces weissii.
